Pyridoxine 5'-phosphate biosynthesis in Sulfurihydrogenibium yellowstonense SS-5

Class: Cofactor biosynthesis. Proteins placed by automatic annotation (unreviewed entries).

Sub-pathway: pyridoxine 5'-phosphate from D-erythrose 4-phosphate
Step 5 of 5: pyridoxine 5'-phosphate synthase (EC 2.6.99.2). Genes: pdxJ (SULYE_0113, C4FHT5)
  3-amino-2-oxopropyl phosphate + 1-deoxy-D-xylulose 5-phosphate = pyridoxine 5'-phosphate + phosphate + 2 H2O + H(+) [RHEA:15265]
